Pathway: Cysteine and methionine metabolism - Leifsonia shinshuensis
KEGG pathway lse00270
Organism: Leifsonia shinshuensis (Prokaryotes > Bacteria > Actinomycetota > Leifsonia)
Projected from a reference pathway through KEGG orthologs, so not all of it need apply to this organism.
Only part of this genome's gene assignments is listed here.
Class: Metabolism > Amino acid metabolism

Cysteine and methionine are sulfur-containing amino acids. Cysteine is synthesized from serine through different pathways in different organism groups. In bacteria and plants, cysteine is converted from serine (via acetylserine) by transfer of hydrogen sulfide. In animals, methionine-derived homocysteine is used as sulfur source and its condensation product with serine (cystathionine) is converted to cysteine. Cysteine is metabolized to pyruvate in multiple routes. Methionine is an essential amino acid, which animals cannot synthesize. In bacteria and plants, methionine is synthesized from aspartate. S-Adenosylmethionine (SAM), synthesized from methionine and ATP, is a methyl group donor in many important transfer reactions including DNA methylation for regulation of gene expression. SAM may also be used to regenerate methionine in the methionine salvage pathway.

## Methionine biosynthesis, aspartate => homoserine => methionine (module M00017, complete in this genome)
(1) L-Aspartate => 4-Phospho-L-aspartate. ATP + L-Aspartate <=> ADP + 4-Phospho-L-aspartate (R00480, EC 2.7.2.4). Catalysed by aspartate kinase: F1C12_08640.
(2) 4-Phospho-L-aspartate => L-Aspartate 4-semialdehyde. L-Aspartate 4-semialdehyde + Orthophosphate + NADP+ <=> 4-Phospho-L-aspartate + NADPH + H+ (R02291, EC 1.2.1.11). Catalysed by aspartate-semialdehyde dehydrogenase: F1C12_08635.
(3) L-Aspartate 4-semialdehyde <=> L-Homoserine. L-Homoserine + NAD+ <=> L-Aspartate 4-semialdehyde + NADH + H+ (R01773, EC 1.1.1.3). Catalysed by homoserine dehydrogenase: F1C12_06550. Alternatively: L-Homoserine + NADP+ <=> L-Aspartate 4-semialdehyde + NADPH + H+ (R01775, EC 1.1.1.3). Catalysed by homoserine dehydrogenase: F1C12_06550.
(4) L-Homoserine <=> O-Succinyl-L-homoserine. Succinyl-CoA + L-Homoserine <=> CoA + O-Succinyl-L-homoserine (R01777, EC 2.3.1.46). Catalysed by homoserine O-acetyltransferase/O-succinyltransferase: F1C12_07675.
(5) O-Succinyl-L-homoserine => L-Cystathionine. O-Succinyl-L-homoserine + L-Cysteine <=> L-Cystathionine + Succinate (R03260, EC 2.5.1.48). Catalysed by cystathionine gamma-synthase: F1C12_09125.
(6) From the product of step 3: L-Homoserine => O-Phospho-L-homoserine. ATP + L-Homoserine <=> ADP + O-Phospho-L-homoserine (R01771, EC 2.7.1.39). Catalysed by homoserine kinase: F1C12_06540.
(7) O-Phospho-L-homoserine => L-Cystathionine. Reaction R13363.
(8) L-Cystathionine => L-Homocysteine. L-Cystathionine + H2O <=> L-Homocysteine + Ammonia + Pyruvate (R01286, EC 4.4.1.13). Catalysed by cysteine-S-conjugate beta-lyase: F1C12_01945, F1C12_19765.
(9) L-Homocysteine => L-Methionine. 5-Methyltetrahydropteroyltri-L-glutamate + L-Homocysteine <=> Tetrahydropteroyltri-L-glutamate + L-Methionine (R04405, EC 2.1.1.14). Catalysed by 5-methyltetrahydropteroyltriglutamate--homocysteine methyltransferase: metE (F1C12_01000).

## Methionine degradation (module M00035, complete in this genome)
(1) L-Methionine => S-Adenosyl-L-methionine. Orthophosphate + Diphosphate + S-Adenosyl-L-methionine <=> ATP + L-Methionine + H2O (R00177, EC 2.5.1.6). Catalysed by S-adenosylmethionine synthetase: F1C12_02340.
(2) S-Adenosyl-L-methionine => S-Adenosyl-L-homocysteine. S-Adenosyl-L-methionine + DNA cytosine <=> S-Adenosyl-L-homocysteine + 5-Methylcytosine in DNA (R04858, EC 2.1.1.37). Catalysed by DNA (cytosine-5)-methyltransferase 1: F1C12_21590.
(3) S-Adenosyl-L-homocysteine => L-Homocysteine. S-Adenosyl-L-homocysteine + H2O <=> Adenosine + L-Homocysteine (R00192, EC 3.13.2.1). Catalysed by adenosylhomocysteinase: F1C12_07960.
(4) L-Serine + L-Homocysteine => L-Cystathionine. L-Serine + L-Homocysteine <=> L-Cystathionine + H2O (R01290, EC 4.2.1.22). Catalysed by cystathionine beta-synthase: F1C12_09130, F1C12_21180.

## Cysteine biosynthesis, serine => cysteine (module M00021, complete in this genome)
(1) L-Serine <=> O-Acetyl-L-serine. L-Serine + Acetyl-CoA <=> O-Acetyl-L-serine + CoA (R00586, EC 2.3.1.30). Catalysed by serine O-acetyltransferase: cysE (F1C12_06520).
(2) O-Acetyl-L-serine + Hydrogen sulfide => L-Cysteine. O-Acetyl-L-serine + Hydrogen sulfide <=> L-Cysteine + Acetate (R00897, EC 2.5.1.47). Catalysed by cysteine synthase: cysK (F1C12_06515), cysK (F1C12_08715).

## Further reactions
* Methanethiol => L-Methionine. O-Acetyl-L-homoserine + Methanethiol <=> L-Methionine + Acetate (R00651, EC 2.5.1.49). Catalysed by O-acetylhomoserine (thiol)-lyase: F1C12_01940, F1C12_07655, F1C12_21405.
* L-Homoserine => O-Acetyl-L-homoserine. Acetyl-CoA + L-Homoserine <=> CoA + O-Acetyl-L-homoserine (R01776, EC 2.3.1.31). Catalysed by homoserine O-acetyltransferase/O-succinyltransferase: F1C12_07675.
* O-Acetyl-L-homoserine => L-Homocysteine. O-Acetyl-L-homoserine + Hydrogen sulfide <=> L-Homocysteine + Acetate (R01287, EC 2.5.1.49). Catalysed by O-acetylhomoserine (thiol)-lyase: F1C12_01940, F1C12_07655, F1C12_21405.
* O-Acetyl-L-homoserine => L-Homocysteine. O-Acetyl-L-homoserine + Thiosulfate + Thioredoxin + H+ <=> L-Homocysteine + Sulfite + Thioredoxin disulfide + Acetate (R02026). Catalysed by cystathionine gamma-synthase: F1C12_09125; O-acetylhomoserine (thiol)-lyase: F1C12_01940, F1C12_07655, F1C12_21405.
* O-Acetyl-L-homoserine => L-Cystathionine. O-Acetyl-L-homoserine + L-Cysteine <=> L-Cystathionine + Acetate (R03217, EC 2.5.1.48). Catalysed by cystathionine gamma-synthase: F1C12_09125.
* O-Succinyl-L-homoserine => 2-Oxobutanoate. O-Succinyl-L-homoserine + H2O <=> 2-Oxobutanoate + Succinate + Ammonia (R00999, EC 2.5.1.48). Catalysed by cystathionine gamma-synthase: F1C12_09125.
* 2-Oxobutanoate <=> (S)-2-Aminobutanoate. (S)-2-Aminobutanoate + 2-Oxoglutarate <=> 2-Oxobutanoate + L-Glutamate (R10991, EC 2.6.1.42). Catalysed by branched-chain amino acid aminotransferase: F1C12_05125.
* O-Succinyl-L-homoserine => L-Homocysteine. O-Succinyl-L-homoserine + Hydrogen sulfide <=> L-Homocysteine + Succinate (R01288, EC 2.5.1.48). Catalysed by cystathionine gamma-synthase: F1C12_09125.
* L-Cysteine <=> Pyruvate. L-Cysteine + H2O <=> Hydrogen sulfide + Pyruvate + Ammonia (R00782, EC 4.4.1.13). Catalysed by cysteine-S-conjugate beta-lyase: F1C12_01945, F1C12_19765.
* 3-Sulfino-L-alanine => 3-Sulfinylpyruvate. 3-Sulfino-L-alanine + 2-Oxoglutarate <=> 3-Sulfinylpyruvate + L-Glutamate (R02619, EC 2.6.1.1). Catalysed by aspartate aminotransferase: F1C12_17665.
* Mercaptopyruvate => Pyruvate. Mercaptopyruvate + Thioredoxin <=> Hydrogen sulfide + Pyruvate + Thioredoxin disulfide (R03105, EC 2.8.1.2). Catalysed by thiosulfate/3-mercaptopyruvate sulfurtransferase: F1C12_01915, F1C12_11835, F1C12_21175, F1C12_21345.
* L-Cysteine <=> Mercaptopyruvate. L-Cysteine + 2-Oxoglutarate <=> Mercaptopyruvate + Glutamate (R00896, EC 2.6.1.1). Catalysed by aspartate aminotransferase: F1C12_17665.
* L-Cysteate <=> 3-Sulfopyruvate. L-Cysteate + 2-Oxoglutarate <=> 3-Sulfopyruvate + L-Glutamate (R02433, EC 2.6.1.1). Catalysed by aspartate aminotransferase: F1C12_17665.
* L-Cystine => Thiocysteine. L-Cystine + H2O <=> Pyruvate + Ammonia + Thiocysteine (R02408, EC 4.4.1.13). Catalysed by cysteine-S-conjugate beta-lyase: F1C12_01945, F1C12_19765.
* L-Serine => Dehydroalanine. L-Serine <=> Dehydroalanine + H2O (R00590, EC 4.3.1.17). Catalysed by L-serine dehydratase: F1C12_21350.
* O-Phospho-L-serine <=> 3-Phosphonooxypyruvate. O-Phospho-L-serine + 2-Oxoglutarate <=> 3-Phosphonooxypyruvate + L-Glutamate (R04173, EC 2.6.1.52). Catalysed by phosphoserine aminotransferase: F1C12_20750.
* 3-Phosphonooxypyruvate <=> 3-Phospho-D-glycerate. 3-Phospho-D-glycerate + NAD+ <=> 3-Phosphonooxypyruvate + NADH + H+ (R01513, EC 1.1.1.95). Catalysed by D-3-phosphoglycerate dehydrogenase / 2-oxoglutarate reductase: F1C12_05155.
* O-Phospho-L-serine => L-Cysteine. O-Phospho-L-serine + Hydrogen sulfide <=> L-Cysteine + Orthophosphate (R07274, EC 2.5.1.47). Catalysed by cysteine synthase: cysK.
* (2R)-3-Sulfolactate <=> 3-Sulfopyruvate. (2R)-3-Sulfolactate + NAD+ <=> 3-Sulfopyruvate + NADH + H+ (R07136, EC 1.1.1.37). Catalysed by malate dehydrogenase: F1C12_17170.

## Modules complete in this genome
* Cysteine biosynthesis, serine => cysteine (M00021)
* Methionine degradation (M00035)
* Methionine biosynthesis, aspartate => homoserine => methionine (M00017)
